cardiolipin biosynthesis II

Organism: Zea mays B97
Source: MaizeGDB_E2P2_B97 E2P2 pathway table (computationally predicted pathway/genome database)

Reaction steps:
1. a CDP-diacylglycerol + sn-glycerol 3-phosphate => CMP + a phosphatidylglycerophosphate + H+ (EC 2.7.8.5; PHOSPHAGLYPSYN-RXN)
   enzyme: CDP-diacylglycerol--glycerol-3-phosphate 1-phosphatidyltransferase, encoded by Zm00018ab155880
2. a phosphatidylglycerophosphate + H2O => a phosphatidylglycerol + phosphate (EC 3.1.3.27; PGPPHOSPHA-RXN)
   enzyme: phosphatidylglycerophosphatase, encoded by Zm00018ab155650
3. a CDP-diacylglycerol + a phosphatidylglycerol => a cardiolipin + CMP + H+ (EC 2.7.8.41; RXN-8141)
   enzyme: cardiolipin synthase (CMP-forming), encoded by Zm00018ab013690, Zm00018ab046270, Zm00018ab415850

Genes (5): Zm00018ab155880, Zm00018ab155650, Zm00018ab013690, Zm00018ab046270, Zm00018ab415850

Identifier: PWY-5269
Pathway class: Cardiolipin Biosynthesis
Linked pathways: a CDP-diacylglycerol -> CDP-diacylglycerol biosynthesis I
Evidence in the reference record: computational

Summary (from the reference record of this pathway):
a cardiolipin is an anionic membrane phospholipid. Along with phosphatidylglycerol, the anionic lipids are important for the biogenesis and function of membranes. Cardiolipin is present in the plasma membrane of bacteria and in the mitochondrial membrane in eukaryotes. A main difference exists between bacterial and eukaryotic cardiolipin biosynthesis; In bacteria cardiolipin is formed by the condensation of two molecules of a phosphatidylglycerol, while in eukaryotes it is formed from one molecule of a CDP-diacylglycerol and one molecule of a phosphatidylglycerol. In all eukaryotes, cardiolipin biosynthesis occurs in the inner mitochondrial membrane [PMID 15811335]. In mung bean mitochondria, the phosphatidylglycerolphosphate phosphatase activity is much higher than the phosphatidylglycerolphosphate synthase activity, resulting in a quick turn over of phosphatidylglycerolphosphate to phosphatidylglycerol [PMID 12232283]. In fact, phosphatidylglycerolphosphate is not detected in mitochondrial membranes of mung beans. It is noteworthy that, in addition to being synthesized in mitochondria, phosphatidylglycerol may also be imported from the endoplasmic reticulum to serve as the cardiolipin precursor [PMID 12609031]. The reaction catalyzed by phosphatidylglycerolphosphate synthase is the rate-limiting step of cardiolipin biosynthesis.
